Citric Acid Cycle in Saccharomonospora glauca K62
Subsystem of EMBL GEMs Saccharomonospora glauca K62, a genome-scale metabolic model of Saccharomonospora glauca K62. It holds 13 reactions and 20 genes.
The model file names no subsystems; reactions are grouped by the subsystem or pathway that their identifiers have in BiGG, VMH, KEGG or MetaCyc, so a group may be only a fragment of its pathway.

1. Oxoglutarate dehydrogenase (dihydrolipoamide S-succinyltransferase) (AKGDb), EC 2.3.1.61
   CoA + S Succinyldihydrolipoamide -> Succinyl-CoA + Dihydrolipoamide  (cytosol)
   Genes: WP_005462457.1

2. Succinyl-CoA synthetase (ADP-forming) (SUCOAS), EC 6.2.1.5
   ATP + CoA + Succinate <-> ADP + Phosphate + Succinyl-CoA  (cytosol)
   Genes: WP_005461524.1 and WP_005461526.1

3. Fumarate reductase (FRD2)
   Fumarate + Menaquinol 8 -> Menaquinone 8 + Succinate  (cytosol)
   Genes: (WP_005461590.1 and WP_005461591.1 and WP_005461592.1 and WP_005461593.1) or (WP_005461591.1 and WP_005461592.1 and WP_005461593.1 and WP_005465722.1) or (WP_005461591.1 and WP_005461592.1 and WP_005461593.1 and WP_005465723.1)

4. Fumarate reductase (FRD3), EC 1.3.99.1
   2-Demethylmenaquinol 8 + Fumarate -> 2-Demethylmenaquinone 8 + Succinate  (cytosol)
   Genes: (WP_005461590.1 and WP_005461591.1 and WP_005461592.1 and WP_005461593.1) or (WP_005461591.1 and WP_005461592.1 and WP_005461593.1 and WP_005465722.1) or (WP_005461591.1 and WP_005461592.1 and WP_005461593.1 and WP_005465723.1)

5. Fumarase (FUM), EC 4.2.1.2
   Fumarate + H2O <-> L-Malate  (cytosol)
   Genes: WP_005465307.1 or WP_005466147.1

6. Malate dehydrogenase (MDH), EC 1.1.1.37
   L-Malate + NAD+ <-> H+ + NADH + Oxaloacetate  (cytosol)
   Genes: WP_005464016.1 or WP_005464398.1

7. Citrate synthase (CS), EC 2.3.3.3
   Acetyl-CoA + H2O + Oxaloacetate -> Citrate + CoA + H+  (cytosol)
   Genes: WP_005466374.1 or WP_005466390.1

8. Aconitase (ACONT), EC 4.2.1.3
   Citrate <-> Isocitrate  (cytosol)
   Genes: WP_005464781.1 or WP_005464958.1

9. Aconitase (half-reaction B, Isocitrate hydro-lyase) (ACONTb), EC 4.2.1.3
   Cis-Aconitate + H2O <-> Isocitrate  (cytosol)
   Genes: WP_005464781.1 or WP_005465227.1

10. Isocitrate dehydrogenase (NADP) (ICDHyr), EC 1.1.1.42
   Isocitrate + NADP+ <-> 2-Oxoglutarate + CO2 + NADPH  (cytosol)
   Genes: WP_005461546.1

11. 2 oxoglutarate decarboxylase (OXGDC), EC 4.1.1.71
   2-Oxoglutarate + H+ -> CO2 + Succinic semialdehyde  (cytosol)
   Genes: WP_005466035.1

12. Aconitase (half-reaction A, Citrate hydro-lyase) (ACONTa), EC 4.2.1.3
   Citrate <-> Cis-Aconitate + H2O  (cytosol)
   Genes: WP_005464781.1 or WP_005465227.1

13. Succinate dehydrogenase (SUCD1), EC 1.3.5.1
   FADH2 + Fumarate -> FAD + Succinate  (cytosol)
   Genes: (WP_005461590.1 and WP_005461591.1 and WP_005461592.1 and WP_005461593.1) or (WP_005461591.1 and WP_005461592.1 and WP_005461593.1 and WP_005465722.1) or (WP_005461591.1 and WP_005461592.1 and WP_005461593.1 and WP_005465723.1)

Genes: WP_005464781.1, WP_005464958.1, WP_005465227.1, WP_005462457.1, WP_005466374.1, WP_005466390.1, WP_005461590.1, WP_005461591.1, WP_005461592.1, WP_005461593.1, WP_005465722.1, WP_005465723.1, WP_005465307.1, WP_005466147.1, WP_005461546.1, WP_005464016.1, WP_005464398.1, WP_005466035.1, WP_005461524.1, WP_005461526.1